Organism: Gossypium laxum. Proteins placed by automatic annotation (unreviewed entries).

Member: alpha-1,6-mannosyl-glycoprotein 2-beta-N-acetylglucosaminyltransferase (EC 2.4.1.143). Genes: Golax_016986 (A0A7J8YYV0), Golax_014349 (A0A7J8ZVV1)
  an N(4)-{beta-D-GlcNAc-(1->2)-alpha-D-Man-(1->3)-[alpha-D-Man-(1->6)]-beta-D-Man-(1->4)-beta-D-GlcNAc-(1->4)-beta-D-GlcNAc}-L-asparaginyl-[protein] + UDP-N-acetyl-alpha-D-glucosamine = N(4)-{beta-D-GlcNAc-(1->2)-alpha-D-Man-(1->3)-[beta-D-GlcNAc-(1->2)-alpha-D-Man-(1->6)]-beta-D-Man-(1->4)-beta-D-GlcNAc-(1->4)-beta-D-GlcNAc}-L-asparaginyl-[protein] + UDP + H(+) [RHEA:12941]
Member: UDP-N-acetylglucosamine--dolichyl-phosphate N-acetylglucosaminephosphotransferase (EC 2.7.8.15). Genes: Golax_025621 (A0A7J9B1I2)
  a di-trans,poly-cis-dolichyl phosphate + UDP-N-acetyl-alpha-D-glucosamine = an N-acetyl-alpha-D-glucosaminyl-diphospho-di-trans,poly-cis-dolichol + UMP [RHEA:13289]
Member: dolichyl-phosphate beta-D-mannosyltransferase (EC 2.4.1.83). Genes: Golax_010258 (A0A7J8ZHB6)
  a di-trans,poly-cis-dolichyl phosphate + GDP-alpha-D-mannose = a di-trans,poly-cis-dolichyl beta-D-mannosyl phosphate + GDP [RHEA:21184]
Member: dolichyl-diphosphooligosaccharide--protein glycotransferase (EC 2.4.99.18). Genes: Golax_003335 (A0A7J9AGU2), Golax_022115 (A0A7J9AND9), Golax_000117 (A0A7J9ASY7)
  a di-trans,poly-cis-dolichyl diphosphooligosaccharide + L-asparaginyl-[protein] = N(4)-(oligosaccharide-(1->4)-N-acetyl-beta-D-glucosaminyl-(1->4)-N-acetyl-beta-D-glucosaminyl)-L-asparaginyl-[protein] + a di-trans,poly-cis-dolichyl diphosphate + H(+) [RHEA:22980]
Member: GDP-Man:Man1GlcNAc2-PP-dolichol alpha-1,3-mannosyltransferase (EC 2.4.1.132); GDP-Man:Man2GlcNAc2-PP-dolichol alpha-1,6-mannosyltransferase (EC 2.4.1.257). Genes: Golax_017580 (A0A7J8Z1B1)
  a beta-D-Man-(1->4)-beta-D-GlcNAc-(1->4)-alpha-D-GlcNAc-diphospho-di-trans,poly-cis-dolichol + GDP-alpha-D-mannose = an alpha-D-Man-(1->3)-beta-D-Man-(1->4)-beta-D-GlcNAc-(1->4)-alpha-D-GlcNAc-diphospho-di-trans,poly-cis-dolichol + GDP + H(+) [RHEA:29515]
  an alpha-D-Man-(1->3)-beta-D-Man-(1->4)-beta-D-GlcNAc-(1->4)-alpha-D-GlcNAc-diphospho-di-trans,poly-cis-dolichol + GDP-alpha-D-mannose = an alpha-D-Man-(1->3)-[alpha-D-Man-(1->6)]-beta-D-Man-(1->4)-beta-D-GlcNAc-(1->4)-alpha-D-GlcNAc-diphospho-di-trans,poly-cis-dolichol + GDP + H(+) [RHEA:29519]
Member: ditrans,polycis-polyprenyl diphosphate synthase [(2E,6E)-farnesyl diphosphate specific] (EC 2.5.1.87). Genes: Golax_004793 (A0A7J8ZZA9), Golax_000368 (A0A7J9ATJ4)
  n isopentenyl diphosphate + (2E,6E)-farnesyl diphosphate = a di-trans,poly-cis-polyprenyl diphosphate + n diphosphate [RHEA:53008]
Other members. Genes: Golax_016122 (A0A7J8YWC1), Golax_016736 (A0A7J8YYR2), Golax_017375 (A0A7J8Z022), Golax_017802 (A0A7J8Z2Y0), Golax_018817 (A0A7J8Z4D8), Golax_019017 (A0A7J8Z6E6), Golax_019481 (A0A7J8Z7U2), Golax_024060 (A0A7J8ZAX5), Golax_024666 (A0A7J8ZDI4), Golax_009952 (A0A7J8ZFR0), Golax_010833 (A0A7J8ZIS3), Golax_011460 (A0A7J8ZKJ1), Golax_012695 (A0A7J8ZPC7), Golax_012871 (A0A7J8ZPX3), Golax_014209 (A0A7J8ZU30), Golax_015096 (A0A7J8ZWR9), Golax_015581 (A0A7J8ZY86), Golax_004838 (A0A7J8ZYU1), Golax_004839 (A0A7J9A0B6), Golax_005981 (A0A7J9A2F2), Golax_006548 (A0A7J9A442), Golax_008052 (A0A7J9A8W8), Golax_009577 (A0A7J9ADH7), Golax_003127 (A0A7J9AEK3), Golax_003526 (A0A7J9AFP1), Golax_002626 (A0A7J9ARV4), Golax_002849 (A0A7J9ASK1), Golax_002504 (A0A7J9ATG5), Golax_000679 (A0A7J9AUT7), Golax_000366 (A0A7J9AVA1), Golax_000952 (A0A7J9AVN9), Golax_023233 (A0A7J9B3Z7), Golax_023342 (A0A7J9B431)

Pathway: protein glycosylation (protein modification) in Gossypium laxum.
